Organism: Rubellimicrobium roseum. Proteins placed by automatic annotation (unreviewed entries).

Sub-pathway: (S)-dihydroorotate from bicarbonate
Step 1 of 3: carbamoyl-phosphate synthase (glutamine-hydrolyzing) (EC 6.3.5.5); glutaminase (EC 3.5.1.2). Genes: carA (FHG71_00145, A0A5C4NIJ3)
  hydrogencarbonate + L-glutamine + 2 ATP + H2O = carbamoyl phosphate + L-glutamate + 2 ADP + phosphate + 2 H(+) [RHEA:18633]
  L-glutamine + H2O = L-glutamate + NH4(+) [RHEA:15889]
Step 1 of 3: carbamoyl-phosphate synthase (glutamine-hydrolyzing) (EC 6.3.5.5); carbamoyl-phosphate synthase (ammonia) (EC 6.3.4.16). Genes: carB (FHG71_00505, A0A5C4NIK0)
  hydrogencarbonate + L-glutamine + 2 ATP + H2O = carbamoyl phosphate + L-glutamate + 2 ADP + phosphate + 2 H(+) [RHEA:18633]
  hydrogencarbonate + NH4(+) + 2 ATP = carbamoyl phosphate + 2 ADP + phosphate + 2 H(+) [RHEA:18029]
Step 2 of 3: aspartate carbamoyltransferase (EC 2.1.3.2). Genes: pyrB (FHG71_02795, A0A5C4NP18)
  carbamoyl phosphate + L-aspartate = N-carbamoyl-L-aspartate + phosphate + H(+) [RHEA:20013]
Step 3 of 3: dihydroorotase (EC 3.5.2.3). Genes: pyrC (FHG71_04700, A0A5C4NN19)
  (S)-dihydroorotate + H2O = N-carbamoyl-L-aspartate + H(+) [RHEA:24296]

Sub-pathway: orotate from (S)-dihydroorotate (quinone route)
Step 1 of 1: dihydroorotate dehydrogenase (quinone) (EC 1.3.5.2). Genes: FHG71_11240 (A0A5C4N9J3)
  (S)-dihydroorotate + a quinone = orotate + a quinol [RHEA:30187]

Sub-pathway: UMP from orotate
Step 1 of 2: orotate phosphoribosyltransferase (EC 2.4.2.10). Genes: pyrE (FHG71_04685, A0A5C4NKX1)
  orotidine 5'-phosphate + diphosphate = orotate + 5-phospho-alpha-D-ribose 1-diphosphate [RHEA:10380]
Step 2 of 2: orotidine-5'-phosphate decarboxylase (EC 4.1.1.23). Genes: pyrF (FHG71_12620, A0A5C4ND97)
  orotidine 5'-phosphate + H(+) = UMP + CO2 [RHEA:11596]

Pathway: UMP biosynthesis via de novo pathway (pyrimidine metabolism) in Rubellimicrobium roseum.
